# Caprolactam degradation - Citrobacter sedlakii
KEGG pathway csed00930
Organism: Citrobacter sedlakii (Prokaryotes > Bacteria > Enterobacteria > Citrobacter)
Derived from the reference map by orthology, which does not show that the pathway is active here.
Class: Metabolism > Xenobiotics biodegradation and metabolism

Reactions
  5-Carboxy-2-pentenoyl-CoA => (3S)-3-Hydroxyadipyl-CoA. 5-Carboxy-2-pentenoyl-CoA + H2O <=> (3S)-3-Hydroxyadipyl-CoA (R06942, EC 4.2.1.17). Catalysed by 3-hydroxyacyl-CoA dehydrogenase / enoyl-CoA hydratase / 3-hydroxybutyryl-CoA epimerase: fadJ (JY391_07165); 3-hydroxyacyl-CoA dehydrogenase / enoyl-CoA hydratase / 3-hydroxybutyryl-CoA epimerase / enoyl-CoA isomerase: fadB (JY391_21855).
  (3S)-3-Hydroxyadipyl-CoA => 3-Oxoadipyl-CoA. (3S)-3-Hydroxyadipyl-CoA + NAD+ <=> 3-Oxoadipyl-CoA + NADH + H+ (R06941, EC 1.1.1.35). Catalysed by 3-hydroxyacyl-CoA dehydrogenase / enoyl-CoA hydratase / 3-hydroxybutyryl-CoA epimerase: fadJ; 3-hydroxyacyl-CoA dehydrogenase / enoyl-CoA hydratase / 3-hydroxybutyryl-CoA epimerase / enoyl-CoA isomerase: fadB.
